GMP biosynthesis in Vibrio ouci

Class: Purine metabolism. Proteins placed by automatic annotation (unreviewed entries).

Sub-pathway: GMP from XMP (L-Gln route)
Step 1 of 1: GMP synthase (glutamine-hydrolyzing) (EC 6.3.5.2). Genes: guaA (ELS82_12185, A0A4Y8WFM6)
  XMP + L-glutamine + ATP + H2O = GMP + L-glutamate + AMP + diphosphate + 2 H(+) [RHEA:11680]
